Organism: Psychrobacter frigidicola. Proteins placed by automatic annotation (unreviewed entries).

Member: anhydro-N-acetylmuramic acid kinase (EC 2.7.1.170). Genes: anmK (ES754_10830, A0A5C6ZYG1)
  1,6-anhydro-N-acetyl-beta-muramate + ATP + H2O = N-acetyl-D-muramate 6-phosphate + ADP + H(+) [RHEA:24952]
Member: UDP-N-acetylmuramate L-alanyl-gamma-D-glutamyl-meso-2,6-diaminoheptanedioate ligase (EC 6.3.2.45). Genes: mpl (ES754_07105, A0A5C7A093)
  UDP-N-acetyl-alpha-D-muramate + L-alanyl-gamma-D-glutamyl-meso-2,6-diaminopimelate + ATP = UDP-N-acetyl-alpha-D-muramoyl-L-alanyl-gamma-D-glutamyl-meso-2,6-diaminopimelate + ADP + phosphate + H(+) [RHEA:29563]
Other members. Genes: nagZ (ES754_08590, A0A5C7A108)

Pathway: peptidoglycan recycling (cell wall biogenesis) in Psychrobacter frigidicola.
